Organism: Spinacia oleracea
Source: PlantRegMap
Method: promoter scan with the factor's binding motif, no further support

Genes with the motif in their promoter (462):
Sp_098620_uwzj, Sp_072030_jrqp, Sp_208781z15070, Sp_053571z1947, Sp_127881z4869, Sp_102730_uexw, Sp_187420_gdhm, Sp_013000_rhjc, Sp_116450_raxz, Sp_024091z948, Sp_141490_fukt, Sp_122251z4637, Sp_128680_nsri, Sp_164781z7017, Sp_200770_johs, Sp_086260_dsgf, Sp_085331z3018, Sp_130270_dmqq, Sp_208271z13643, Sp_049561z1810, Sp_208351z13778, Sp_117720_jrft, Sp_173790_szay, Sp_006820_cemk, Sp_045910_xhpa,
Sp_036630_asdp, Sp_073730_xcoe, Sp_174021z7847, Sp_207481z12176, Sp_195571z10216, Sp_029991z1108, Sp_049190_pcya, Sp_208181z13032, Sp_047360_tkhp, Sp_112571z4250, Sp_111021z4155, Sp_189050_fzxi, Sp_042170_fcwk, Sp_169010_uppi, Sp_172921z7746, Sp_088631z3131, Sp_214920_sxec, Sp_031120_wfop, Sp_171651z7620, Sp_075591z2661, Sp_199290_efwp, Sp_037820_qoqj, Sp_208251z13522, Sp_082820_djto, Sp_090340_jwhp,
Sp_086040_hnzx, Sp_083270_dexe, Sp_128320_zwgd, Sp_160750_fimt, Sp_139650_ipis, Sp_082450_sqhf, Sp_044891z1685, Sp_032260_upcc, Sp_037450_efqs, Sp_115970_uars, Sp_184390_aiqu, Sp_113440_chxn, Sp_179681z8234, Sp_047860_jtik, Sp_177071z8072, Sp_015920_sapz, Sp_094670_dxcq, Sp_082940_jpko, Sp_208781z15048, Sp_118210_htgx, Sp_082030_kwei, Sp_116030_jspg, Sp_087330_itzy, Sp_014850_kuwq, Sp_139910_phrk,
Sp_031460_zgry, Sp_110591z4122, Sp_063110_xnqj, Sp_168350_ewuf, Sp_066380_dtgp, Sp_074631z2597, Sp_099880_gegk, Sp_144501z5589, Sp_106991z3873, Sp_167130_aikk, Sp_156101z6234, Sp_035660_tjqo, Sp_144830_fcji, Sp_001491z51, Sp_078390_rcqr, Sp_208591z14572, Sp_202921z11398, Sp_069421z2422, Sp_174820_kxmh, Sp_109320_qydu, Sp_175750_esyu, Sp_101771z3687, Sp_141711z5457, Sp_206771z12112, Sp_193230_ggui,
Sp_113700_suxh, Sp_023910_rtzd, Sp_194490_sodf, Sp_039211z1483, Sp_046740_fsze, Sp_097050_rxdn, Sp_133420_pzmy, Sp_124470_tihn, Sp_207341z12152, Sp_186620_zzfx, Sp_020881z852, Sp_164291z6906, Sp_109640_surt, Sp_216551z18609, Sp_164801z7087, Sp_195591z10217, Sp_165160_xjwe, Sp_207730_ewyk, Sp_189650_zyop, Sp_207380_izdq, Sp_190351z9607, Sp_200220_facd, Sp_208211z13280, Sp_143130_fnmq, Sp_012481z623,
Sp_176241z8025, Sp_203531z11595, Sp_125571z4753, Sp_099450_wrnx, Sp_208821z15166, Sp_027730_rnzu, Sp_158540_isam, Sp_090280_dwsi, Sp_065940_wrmd, Sp_174110_ahnz, Sp_136310_kxkq, Sp_029070_yqfg, Sp_052010_xfcd, Sp_190380_fcaj, Sp_008430_echm, Sp_168360_adzm, Sp_015050_jkar, Sp_186141z9019, Sp_008341z473, Sp_133180_ccky, Sp_071770_pcit, Sp_192500_nzmu, Sp_027911z1052, Sp_183470_ejrq, Sp_209211z15863,
Sp_002890_hkyj, Sp_086551z3070, Sp_130320_qsxy, Sp_197351z10455, Sp_068190_aoiq, Sp_185431z8982, Sp_122770_mfco, Sp_204201z11707, Sp_214861z18454, Sp_118951z4519, Sp_072800_idme, Sp_159940_dntd, Sp_104120_otma, Sp_172251z7702, Sp_162750_qchk, Sp_007351z442, Sp_208691z14720, Sp_178720_yexn, Sp_001420_ycmt, Sp_101870_mdns, Sp_148790_wmfe, Sp_195800_squd, Sp_207821z12330, Sp_157541z6395, Sp_063520_oicx,
Sp_097720_eozk, Sp_197411z10496, Sp_196810_hqrx, Sp_008970_jxqt, Sp_203511z11594, Sp_037180_rmdo, Sp_206330_smde, Sp_053460_hkjh, Sp_121750_satz, Sp_206711z12082, Sp_200470_grdy, Sp_129020_adxf, Sp_174960_qoze, Sp_035671z1376, Sp_183960_dpau, Sp_106580_dzhx, Sp_153800_moaq, Sp_076100_chnz, Sp_136420_mdnz, Sp_140360_siqu, Sp_203230_owse, Sp_058310_drrk, Sp_056630_gguz, Sp_097650_cyaa, Sp_135890_jdtt,
Sp_200410_jjqx, Sp_208801z15144, Sp_094680_xgto, Sp_007940_xamz, Sp_094330_jqks, Sp_116410_qfyx, Sp_208571z14419, Sp_102710_wpki, Sp_052890_pnjo, Sp_199031z10719, Sp_208181z13006, Sp_138240_tzkx, Sp_094740_ufpn, Sp_208351z13732, Sp_187241z9146, Sp_093860_smfz, Sp_043980_wcsz, Sp_208541z14240, Sp_207821z12329, Sp_189381z9409, Sp_208801z15137, Sp_111200_ptow, Sp_151701z5970, Sp_180911z8396, Sp_014160_pyrf,
Sp_005351z285, Sp_002881z94, Sp_149501z5875, Sp_158140_zshu, Sp_039211z1484, Sp_155640_mdro, Sp_134631z5139, Sp_208951z15466, Sp_171301z7556, Sp_202921z11311, Sp_121970_ayaw, Sp_210560_xodr, Sp_209950_djij, Sp_153790_djas, Sp_115050_csnj, Sp_029750_dyyu, Sp_124461z4713, Sp_132920_xgfu, Sp_062680_nugw, Sp_051420_tmik, Sp_090260_iazj, Sp_025801z995, Sp_205670_jqwa, Sp_053451z1939, Sp_023100_dxyr,
Sp_021491z879, Sp_117840_nina, Sp_188380_osmf, Sp_145950_zqhm, Sp_055141z1996, Sp_071901z2510, Sp_105250_jham, Sp_140600_eqih, Sp_027230_xpxw, Sp_210001z16745, Sp_073430_uuws, Sp_140420_ohiu, Sp_056160_fjzn, Sp_164601z6988, Sp_081950_toak, Sp_208331z13659, Sp_208851z15252, Sp_042880_ghyg, Sp_145251z5631, Sp_013301z648, Sp_095821z3427, Sp_000650_mghs, Sp_056500_amqm, Sp_097280_sxre, Sp_208951z15434,
Sp_021760_hkng, Sp_146260_uxnz, Sp_183121z8574, Sp_122990_eues, Sp_015270_ingn, Sp_008840_kejm, Sp_145411z5639, Sp_198350_oyim, Sp_144700_mjsr, Sp_013401z656, Sp_094090_guao, Sp_038121z1450, Sp_209101z15782, Sp_211751z17682, Sp_182890_sfmw, Sp_154960_aicq, Sp_207481z12175, Sp_134050_cxax, Sp_215411z18510, Sp_070000_tqta, Sp_165640_huhp, Sp_061871z2207, Sp_013190_amcq, Sp_092750_jhtq, Sp_209391z16219,
Sp_208840_zane, Sp_116531z4429, Sp_062990_kkia, Sp_100751z3640, Sp_010930_tntw, Sp_167530_sumx, Sp_063611z2248, Sp_103380_mzes, Sp_073790_oxms, Sp_150490_ikti, Sp_070540_ngti, Sp_075810_zwaf, Sp_133440_aeew, Sp_076440_yrsu, Sp_101731z3685, Sp_204330_xacx, Sp_072871z2552, Sp_063530_jzar, Sp_193931z10045, Sp_120671z4593, Sp_148720_onjm, Sp_061871z2205, Sp_013791z671, Sp_054410_gtfu, Sp_161460_yazc,
Sp_058200_egwi, Sp_012810_shnr, Sp_202870_yocq, Sp_112270_ntpo, Sp_079700_rigm, Sp_052381z1898, Sp_074060_fdfx, Sp_130760_cnar, Sp_130081z4949, Sp_118161z4503, Sp_131420_idjp, Sp_019400_nmdz, Sp_169430_giut, Sp_207340_yhrz, Sp_033180_hkdm, Sp_211011z17359, Sp_208231z13325, Sp_054081z1960, Sp_170340_zzrd, Sp_191350_hiuz, Sp_067750_fypg, Sp_130010_hgyk, Sp_164740_shaj, Sp_118780_oaqp, Sp_010940_cwjz,
Sp_070551z2454, Sp_142941z5506, Sp_136170_sfye, Sp_031390_tzxm, Sp_022700_ssji, Sp_141970_wmro, Sp_048760_gwuq, Sp_087010_wpcf, Sp_106621z3856, Sp_189721z9470, Sp_111021z4156, Sp_094020_ntig, Sp_115200_fjnd, Sp_070070_xooc, Sp_147960_icpx, Sp_042520_xnnt, Sp_174400_uesu, Sp_183090_gfmu, Sp_113990_pmda, Sp_200400_yjea, Sp_000681z25, Sp_187171z9138, Sp_071540_oidj, Sp_024950_ekfk, Sp_202450_gtkk,
Sp_087520_kric, Sp_030870_hojp, Sp_110181z4103, Sp_165280_fcfw, Sp_208270_kiyp, Sp_034161z1290, Sp_092300_rjuz, Sp_088410_tuyt, Sp_184740_ksfi, Sp_179560_rias, Sp_051740_mpqu, Sp_094240_ohfe, Sp_007880_ipex, Sp_204541z11799, Sp_004001z122, Sp_005341z239, Sp_130880_gkqj, Sp_107261z3940, Sp_072031z2523, Sp_053061z1923, Sp_176231z8023, Sp_006450_sahh, Sp_208781z14967, Sp_081601z2875, Sp_145120_mqrt,
Sp_022340_uwrj, Sp_209941z16701, Sp_030030_whfc, Sp_129270_mtax, Sp_113211z4298, Sp_211591z17619, Sp_150400_daok, Sp_040350_wdny, Sp_034520_zssd, Sp_008511z482, Sp_158590_ykrn, Sp_120180_kwfx, Sp_117020_itgw, Sp_151741z5980, Sp_076180_euck, Sp_198360_rqqd, Sp_014691z703, Sp_208710_icdi, Sp_115680_xyjw, Sp_208251z13521, Sp_025250_sirj, Sp_024630_wrwo, Sp_168751z7407, Sp_111700_hsfx, Sp_080341z2792,
Sp_096911z3470, Sp_108470_hhjh, Sp_113941z4327, Sp_075110_fjfd, Sp_170761z7496, Sp_206711z12083, Sp_111421z4198, Sp_050160_kjst, Sp_164801z7056, Sp_195260_hefh, Sp_013421z662, Sp_194300_miud, Sp_164801z7088, Sp_208081z12885, Sp_130640_raaw, Sp_121510_wtea, Sp_164600_ryjc, Sp_030510_hsxt, Sp_209921z16693, Sp_059960_wucs, Sp_140271z5390, Sp_014770_ntdm, Sp_179420_engu, Sp_098190_qeft, Sp_174021z7848,
Sp_179150_azit, Sp_164991z7143, Sp_192720_qtfp, Sp_165340_rkso, Sp_051110_ntqu, Sp_036060_eiak, Sp_017030_qigq, Sp_187941z9186, Sp_067500_jgex, Sp_176150_kwrt, Sp_128810_xxhp, Sp_122480_suzi

Regulon: Sp_190610_kzew targets
